MapMan bin: Solute transport > carrier-mediated transport > potassium/sodium cation transporter (HKT)
Species: Phyllostachys edulis
Database: MapMan bin assignment (PLAZA 5.0)
Identifier: 24.2.19
Parent bin: Solute transport > carrier-mediated transport

Genes assigned to this bin (4):
PH02Gene09093, PH02Gene10152, PH02Gene10153, PH02Gene35453
